Organism: Lotus japonicus
Source: MapMan bin assignment (PLAZA 5.0)

Genes assigned to this bin (2):
- Lj1g0009482
- Lj4g0006714

MapMan bin: External stimuli response > pathogen > pattern-triggered immunity (PTI) network > nematode elicitor response > receptor protein kinase (NILR)
Identifier: 26.9.1.3.1
Parent bin: External stimuli response > pathogen > pattern-triggered immunity (PTI) network > nematode elicitor response
